Carbohydrate-active enzymes of one genome, by CAZy family (locus or protein name [GenBank protein]).
Glycoside Hydrolases (GH) in 51 proteins; GlycosylTransferases (GT) in 45 proteins; Carbohydrate Esterases (CE) in 6 proteins; Carbohydrate-Binding Modules (CBM) in 9 proteins

GH1 (3): BSG22_15735 [APE56238.1]; BSG22_20005 [APE55473.1]; BSG22_14585 [APE56225.1]
GH2 (3): BSG22_08735 [APE53417.1]; BSG22_01985 (LacZ) [APE52176.1]; BSG22_16545 [APE54827.1]
GH3 (2): BSG22_05885 [APE52885.1]; BSG22_11565 [APE53928.1]
GH4 (3): BSG22_19775 (fragment) [APE55431.1]; BSG22_09350 [APE53531.1]; BSG22_22075 [APE55834.1]
GH8 (1): BSG22_18860 (fragment) [APE55255.1]
GH13 (4): BSG22_19100 [APE55301.1]; BSG22_10465 [APE53735.1]; BSG22_22735 [APE55955.1]; BSG22_07470 [APE53176.1]
GH19 (1): BSG22_06440 [APE52987.1]
GH23 (4): BSG22_16040 [APE54738.1]; BSG22_23495 [APE56083.1]; BSG22_13730 [APE54331.1]; BSG22_06805 (EmtA) [APE53058.1]
GH23+CBM50+CBM50 (1): BSG22_01085 [APE52022.1]
GH24 (2): BSG22_14195 [APE54407.1]; BSG22_06125 [APE52927.1]
GH25 (1): BSG22_11430 [APE53904.1]
GH31 (2): BSG22_19555 [APE55390.1]; BSG22_20790 [APE55606.1]
GH32 (1): BSG22_12750 [APE54151.1]
GH37 (2): BSG22_06825 [APE53062.1]; BSG22_18795 [APE55245.1]
GH38 (1): BSG22_03895 [APE52528.1]
GH63 (1): BSG22_16565 [APE54831.1]
GH65 (1): BSG22_07505 [APE53182.1]
GH73 (2): BSG22_19095 [APE55300.1]; BSG22_05750 [APE52859.1]
GH77 (1): BSG22_18260 [APE55145.1]
GH102 (1): BSG22_15155 [APE54583.1]
GH103 (1): BSG22_14510 [APE54461.1]
GH186 (2): BSG22_05585 (MdoG) [APE52827.1]; BSG22_07915 (MdoD) [APE53260.1]
GHnc (6): BSG22_25410 [APE56657.1]; BSG22_24650 [APE56510.1]; BSG22_25695 [APE56710.1]; BSG22_15415 [APE54628.1]; BSG22_25335 [APE56643.1]; BSG22_05835 [APE52875.1]
GT2 (8): BSG22_19335 [APE55347.1]; BSG22_02065 [APE52190.1]; BSG22_11205 [APE56190.1]; BSG22_18870 (BcsA) [APE55257.1]; BSG22_05590 [APE56148.1]; BSG22_11190 [APE53862.1]; BSG22_05440 [APE52803.1]; BSG22_12205 [APE54047.1]
GT4 (9): BSG22_11145 [APE56189.1]; BSG22_11195 [APE53863.1]; BSG22_03045 [APE52375.1]; BSG22_11140 [APE53853.1]; BSG22_03025 [APE52372.1]; BSG22_19395 [APE55359.1]; BSG22_19410 [APE55362.1]; BSG22_19370 [APE55354.1]; BSG22_03040 [APE56122.1]
GT4+GT4+GT4 (1): BSG22_11150 [APE53854.1]
GT5 (1): BSG22_18320 [APE55157.1]
GT8 (3): BSG22_19385 [APE55357.1]; BSG22_19390 [APE55358.1]; BSG22_19400 [APE55360.1]
GT9 (3): BSG22_19415 [APE55363.1]; BSG22_19360 [APE55352.1]; BSG22_19355 [APE55351.1]
GT19 (1): BSG22_00935 [APE51998.1]
GT20 (1): BSG22_10215 [APE53694.1]
GT26 (1): BSG22_20365 [APE55535.1]
GT28 (1): BSG22_00475 [APE51910.1]
GT30 (1): BSG22_19420 [APE55364.1]
GT35 (2): BSG22_18265 [APE55146.1]; BSG22_18315 [APE55156.1]
GT51 (4): BSG22_18155 [APE55124.1]; BSG22_13535 [APE54293.1]; BSG22_00775 [APE51966.1]; BSG22_17175 [APE54944.1]
GT56 (1): BSG22_20355 [APE55533.1]
GT73 (1): BSG22_19375 [APE55355.1]
GT83 (1): BSG22_12220 [APE54050.1]
GT119 (2): BSG22_00470 [APE51909.1]; BSG22_03390 [APE52439.1]
GT120 (1): BSG22_20360 [APE55534.1]
GT121 (1): BSG22_19365 [APE55353.1]
GT124 (1): BSG22_11200 [APE53864.1]
GTnc+GTnc (1): BSG22_03055 [APE52376.1]
CE4+GH153 (1): BSG22_05445 (PgaB) [APE52804.1]
CE8 (1): BSG22_04135 [APE52562.1]
CE9 (2): BSG22_16825 [APE54879.1]; BSG22_03580 [APE52470.1]
CE11 (1): BSG22_00505 [APE51916.1]
CEnc (1): BSG22_23105 [APE56019.1]
CBM5+CBM5+CBM5+CBM5+CBM5+GH18 (1): BSG22_17860 [APE55066.1]
CBM34+GH13 (1): BSG22_02275 [APE52228.1]
CBM48+GH13 (2): BSG22_18335 [APE55160.1]; BSG22_18330 [APE55159.1]
CBM50 (4): BSG22_14330 [APE54431.1]; BSG22_14755 (NlpD) [APE54505.1]; BSG22_15550 [APE54647.1]; BSG22_10025 [APE53659.1]

The entry described above is Escherichia coli MRSN352231.